Pathway: Inositol phosphate metabolism - Trichomonas vaginalis
KEGG pathway tva00562
Organism: Trichomonas vaginalis (Eukaryotes > Protists > Metamonada > Trichomonads)
The steps and any description are KEGG's general ones. This genome's genes are matched to them by orthology.
Class: Metabolism > Carbohydrate metabolism

[Inositol phosphate metabolism, Ins(1,3,4)P3 => phytate (module M00132, complete in this genome)]
(1) 1D-myo-Inositol 1,3,4-trisphosphate => 1D-myo-Inositol 1,3,4,6-tetrakisphosphate. ATP + 1D-myo-Inositol 1,3,4-trisphosphate <=> ADP + 1D-myo-Inositol 1,3,4,6-tetrakisphosphate (R03429, EC 2.7.1.159). Catalysed by inositol-1,3,4-trisphosphate 5/6-kinase / inositol-tetrakisphosphate 1-kinase: TVAG_2v1048890.
(2) 1D-myo-Inositol 1,3,4,6-tetrakisphosphate => 1D-myo-Inositol 1,3,4,5,6-pentakisphosphate. ATP + 1D-myo-Inositol 1,3,4,6-tetrakisphosphate <=> ADP + 1D-myo-Inositol 1,3,4,5,6-pentakisphosphate (R03478, EC 2.7.1.140). Catalysed by inositol-polyphosphate multikinase: TVAG_2v0894850.
(3) 1D-myo-Inositol 1,3,4,5,6-pentakisphosphate => Phytic acid. Phytic acid + ADP <=> 1D-myo-Inositol 1,3,4,5,6-pentakisphosphate + ATP (R05202, EC 2.7.1.158). Catalysed by inositol-pentakisphosphate 2-kinase: TVAG_2v0271060.

[Inositol phosphate metabolism, PI=> PIP2 => Ins(1,4,5)P3 => Ins(1,3,4,5)P4 (module M00130, partly present)]
(1) 1-Phosphatidyl-D-myo-inositol => 1-Phosphatidyl-1D-myo-inositol 4-phosphate. ATP + 1-Phosphatidyl-D-myo-inositol <=> ADP + 1-Phosphatidyl-1D-myo-inositol 4-phosphate (R03361, EC 2.7.1.67). Catalysed by phosphatidylinositol 4-kinase A: TVAG_2v0002830, TVAG_2v0255710.
(2) 1-Phosphatidyl-1D-myo-inositol 4-phosphate => 1-Phosphatidyl-D-myo-inositol 4,5-bisphosphate. ATP + 1-Phosphatidyl-1D-myo-inositol 4-phosphate <=> ADP + 1-Phosphatidyl-D-myo-inositol 4,5-bisphosphate (R03469, EC 2.7.1.68). Catalysed by 1-phosphatidylinositol-4-phosphate 5-kinase: TVAG_2v1012030.
(3) 1-Phosphatidyl-D-myo-inositol 4,5-bisphosphate => D-myo-Inositol 1,4,5-trisphosphate. Reaction R03435. No gene is listed for this step.
(4) D-myo-Inositol 1,4,5-trisphosphate => 1D-myo-Inositol 1,3,4,5-tetrakisphosphate. Reaction R03433. No gene is listed for this step.

[Further reactions]
  1-Phosphatidyl-D-myo-inositol => Inositol 1-phosphate. 1-Phosphatidyl-D-myo-inositol + H2O <=> Inositol 1-phosphate + 1,2-Diacyl-sn-glycerol (R03332, EC 4.6.1.13). Catalysed by 1-phosphatidylinositol phosphodiesterase: TVAG_2v0070310, TVAG_2v0041100.
  Glycerone phosphate => D-Glyceraldehyde 3-phosphate. D-Glyceraldehyde 3-phosphate <=> Glycerone phosphate (R01015, EC 5.3.1.1). Catalysed by triosephosphate isomerase (TIM): TVAG_2v0803410, TVAG_2v0815950.
  myo-Inositol => 1-Phosphatidyl-D-myo-inositol. CDP-diacylglycerol + myo-Inositol <=> CMP + 1-Phosphatidyl-D-myo-inositol (R01802, EC 2.7.8.11). Catalysed by CDP-diacylglycerol--inositol 3-phosphatidyltransferase: TVAG_2v0746400, TVAG_2v0163720.
  1-Phosphatidyl-D-myo-inositol => 1-Phosphatidyl-1D-myo-inositol 3-phosphate. ATP + 1-Phosphatidyl-D-myo-inositol <=> ADP + 1-Phosphatidyl-1D-myo-inositol 3-phosphate (R03362, EC 2.7.1.137). Catalysed by phosphatidylinositol 3-kinase: TVAG_2v0958370, TVAG_2v0550240, TVAG_2v0546920, TVAG_2v0560600, TVAG_2v0916730.
  1-Phosphatidyl-1D-myo-inositol 3-phosphate => 1-Phosphatidyl-D-myo-inositol. 1-Phosphatidyl-1D-myo-inositol 3-phosphate + H2O <=> 1-Phosphatidyl-D-myo-inositol + Orthophosphate (R03363, EC 3.1.3.67). Catalysed by phosphatidylinositol-3,4,5-trisphosphate 3-phosphatase and dual-specificity protein phosphatase PTEN: TVAG_2v0549880, TVAG_2v0939960.
  Phosphatidylinositol-3,4,5-trisphosphate => 1-Phosphatidyl-D-myo-inositol 4,5-bisphosphate. Phosphatidylinositol-3,4,5-trisphosphate + H2O <=> 1-Phosphatidyl-D-myo-inositol 4,5-bisphosphate + Orthophosphate (R04513, EC 3.1.3.67). Catalysed by phosphatidylinositol-3,4,5-trisphosphate 3-phosphatase and dual-specificity protein phosphatase PTEN: TVAG_2v0549880, TVAG_2v0939960.
  1-Phosphatidyl-D-myo-inositol 4,5-bisphosphate => 1-Phosphatidyl-1D-myo-inositol 4-phosphate. 1-Phosphatidyl-D-myo-inositol 4,5-bisphosphate + H2O <=> 1-Phosphatidyl-1D-myo-inositol 4-phosphate + Orthophosphate (R04404, EC 3.1.3.36). Catalysed by inositol polyphosphate 5-phosphatase INPP5B/F: TVAG_2v0010390, TVAG_2v0011880; synaptojanin: TVAG_2v0259800, TVAG_2v0493810, TVAG_2v1004010.
  1-Phosphatidyl-1D-myo-inositol 3-phosphate => 1-Phosphatidyl-1D-myo-inositol 3,5-bisphosphate. ATP + 1-Phosphatidyl-1D-myo-inositol 3-phosphate <=> ADP + 1-Phosphatidyl-1D-myo-inositol 3,5-bisphosphate (R05802, EC 2.7.1.150). Catalysed by 1-phosphatidylinositol-3-phosphate 5-kinase: TVAG_2v0264210.
  1-Phosphatidyl-1D-myo-inositol 3,5-bisphosphate => 1-Phosphatidyl-1D-myo-inositol 5-phosphate. 1-Phosphatidyl-1D-myo-inositol 3,5-bisphosphate + H2O <=> 1-Phosphatidyl-1D-myo-inositol 5-phosphate + Orthophosphate (R10928, EC 3.1.3.95). Catalysed by myotubularin-related protein 1/2: TVAG_2v1036320.
  1-Phosphatidyl-D-myo-inositol 4,5-bisphosphate => Phosphatidylinositol-3,4,5-trisphosphate. ATP + 1-Phosphatidyl-D-myo-inositol 4,5-bisphosphate <=> ADP + Phosphatidylinositol-3,4,5-trisphosphate (R04545, EC 2.7.1.153). Catalysed by phosphatidylinositol-4,5-bisphosphate 3-kinase catalytic subunit alpha/beta/delta: TVAG_2v0356160, TVAG_2v0592670; phosphatidylinositol-4,5-bisphosphate 3-kinase catalytic subunit gamma: TVAG_2v0281620, TVAG_2v0984000, TVAG_2v1035560.
  Phosphatidylinositol-3,4,5-trisphosphate => 1-Phosphatidyl-1D-myo-inositol 3,4-bisphosphate. Phosphatidylinositol-3,4,5-trisphosphate + H2O <=> 1-Phosphatidyl-1D-myo-inositol 3,4-bisphosphate + Orthophosphate (R09827, EC 3.1.3.36). Catalysed by inositol polyphosphate 5-phosphatase INPP5B/F: TVAG_2v0010390, TVAG_2v0011880; synaptojanin: TVAG_2v0259800, TVAG_2v0493810, TVAG_2v1004010.
  1-Phosphatidyl-1D-myo-inositol 4-phosphate => 1-Phosphatidyl-D-myo-inositol. 1-Phosphatidyl-1D-myo-inositol 4-phosphate + H2O <=> 1-Phosphatidyl-D-myo-inositol + Orthophosphate (R11680, EC 3.1.3.-). Catalysed by phosphatidylinositol 4-phosphatase: TVAG_2v0242290, TVAG_2v0996840, TVAG_2v0487550.
  D-myo-Inositol 1,4,5-trisphosphate => 1D-myo-Inositol 1,4,5,6-tetrakisphosphate. ATP + D-myo-Inositol 1,4,5-trisphosphate <=> ADP + 1D-myo-Inositol 1,4,5,6-tetrakisphosphate (R05800, EC 2.7.1.151). Catalysed by inositol-polyphosphate multikinase: TVAG_2v0894850.
  1D-myo-Inositol 1,4,5,6-tetrakisphosphate => 1D-myo-Inositol 1,3,4,5,6-pentakisphosphate. ATP + 1D-myo-Inositol 1,4,5,6-tetrakisphosphate <=> ADP + 1D-myo-Inositol 1,3,4,5,6-pentakisphosphate (R05801, EC 2.7.1.151). Catalysed by inositol-polyphosphate multikinase: TVAG_2v0894850.
  1D-myo-Inositol 1,3,4-trisphosphate => 1D-myo-Inositol 1,3,4,5-tetrakisphosphate. ATP + 1D-myo-Inositol 1,3,4-trisphosphate <=> ADP + 1D-myo-Inositol 1,3,4,5-tetrakisphosphate (R03428, EC 2.7.1.159). Catalysed by inositol-1,3,4-trisphosphate 5/6-kinase / inositol-tetrakisphosphate 1-kinase: TVAG_2v1048890.
  1D-myo-Inositol 3,4,5,6-tetrakisphosphate <=> 1D-myo-Inositol 1,3,4,5,6-pentakisphosphate. ATP + 1D-myo-Inositol 3,4,5,6-tetrakisphosphate <=> ADP + 1D-myo-Inositol 1,3,4,5,6-pentakisphosphate (R03479, EC 2.7.1.134). Catalysed by inositol-1,3,4-trisphosphate 5/6-kinase / inositol-tetrakisphosphate 1-kinase: TVAG_2v1048890.
  D-Glucose 6-phosphate <=> 1D-myo-Inositol 3-phosphate (R07324, EC 5.5.1.4). Catalysed by myo-inositol-1-phosphate synthase: TVAG_2v0274600, TVAG_2v0216560, TVAG_2v0267120, TVAG_2v0227290, TVAG_2v0895420.

[Compounds on the reference map, across all species]
Acetyl-CoA; D-Glucose 6-phosphate; Glycerone phosphate; D-Glyceraldehyde 3-phosphate; myo-Inositol; D-Glucuronate; 3-Oxopropanoate; D-Tagaturonate; 1,2-Diacyl-sn-glycerol; 2,4,6/3,5-Pentahydroxycyclohexanone; Inositol 1-phosphate; 1-Phosphatidyl-D-myo-inositol; Phytic acid; 1D-myo-Inositol 1,4-bisphosphate; 1D-myo-Inositol 1,3,4-trisphosphate; D-myo-Inositol 1,4,5-trisphosphate; 1D-myo-Inositol 1,3,4,5-tetrakisphosphate; 1-Phosphatidyl-1D-myo-inositol 4-phosphate; 1D-myo-Inositol 1,3,4,5,6-pentakisphosphate; myo-Inositol 4-phosphate; D-Bornesitol; L-Bornesitol; 1D-myo-Inositol 3-phosphate; D-myo-Inositol 1,3-bisphosphate; D-myo-Inositol 3,4-bisphosphate; 3D-3,5/4-Trihydroxycyclohexane-1,2-dione; 1D-myo-Inositol 1,3,4,6-tetrakisphosphate; 1D-myo-Inositol 3,4,5,6-tetrakisphosphate; 1-Phosphatidyl-1D-myo-inositol 3-phosphate; D-myo-Inositol 1,2,4,5,6-pentakisphosphate; Inositol 1,2,3,5,6-pentakisphosphate; 1-Phosphatidyl-D-myo-inositol 4,5-bisphosphate; Phosphatidylinositol-3,4,5-trisphosphate; scyllo-Inositol; 2-Deoxy-5-keto-D-gluconic acid; 2-Deoxy-5-keto-D-gluconic acid 6-phosphate; 1-Phosphatidyl-1D-myo-inositol 3,4-bisphosphate; 1D-myo-Inositol 1,4,5,6-tetrakisphosphate; 1-Phosphatidyl-1D-myo-inositol 3,5-bisphosphate; 1-Phosphatidyl-1D-myo-inositol 5-phosphate; 5-Deoxy-D-glucuronate; CDP-1L-myo-inositol; Bis(1L-myo-inositol)-3,1'-phosphate 1-phosphate; 1D-chiro-Inositol; 1-Keto-D-chiro-inositol; 3-Dehydro-scyllo-inosose; 5-Dehydro-L-gluconate

[Modules complete in this genome]
  Inositol phosphate metabolism, Ins(1,3,4)P3 => phytate (M00132)

[Related pathways]
  Glycolysis / Gluconeogenesis; Citrate cycle (TCA cycle); Pentose and glucuronate interconversions; Glycerophospholipid metabolism
